Metabolic network rhea_DROME of Drosophila melanogaster (Fruit fly): one group of reactions.

- phosphogluconate dehydrogenase (NADP(+)-dependent, decarboxylating): NADP(+) + 6-phospho-D-gluconate <=> NADPH + CO2 + D-ribulose 5-phosphate [generic compartment 1]. Genes: Pgd
- L-lactate dehydrogenase: NADH + H(+) + pyruvate <=> NAD(+) + (S)-lactate [generic compartment 1]. Genes: Ldh
- 9-cis-retinol + NADP(+) <=> 9-cis-retinal + NADPH + H(+) [generic compartment 1]. Genes: ALDR_DROME
- ecdysone oxidase: ecdysone + O2 <=> 3-dehydroecdysone + H2O2 [generic compartment 1]. Genes: Eo
- alcohol dehydrogenase: NADH + H(+) + octanal <=> NAD(+) + octan-1-ol [generic compartment 1]. Genes: Fdh
- NADP(+) + allyl alcohol <=> NADPH + H(+) + acrolein [generic compartment 1]. Genes: ALDR_DROME
- alcohol dehydrogenase: NADP(+) + S-(hydroxymethyl)glutathione <=> NADPH + H(+) + S-formylglutathione [generic compartment 1]. Genes: Fdh
- isocitrate dehydrogenase (NAD(+)): NADH + 2-oxoglutarate + CO2 <=> NAD(+) + D-threo-isocitrate [generic compartment 1]. Genes: Idh3a
- prostaglandin-F synthase: prostaglandin F2alpha + NADP(+) <=> NADPH + H(+) + prostaglandin H2 [generic compartment 1]. Genes: ALDR_DROME
- NADH + H(+) + 5alpha-androstan-3,17-dione <=> 17beta-hydroxy-5alpha-androstan-3-one + NAD(+) [generic compartment 1]. Genes: scu
- NADH + 11beta,17alpha-dihydroxypregn-4-ene-3,20,21-trione + H(+) <=> NAD(+) + cortisol [generic compartment 1]. Genes: scu
- 21-hydroxysteroid dehydrogenase (NAD(+)): NADH + H(+) + 17alpha-hydroxypregn-4-en-3,11,20-trione-21-al <=> NAD(+) + cortisone [generic compartment 1]. Genes: scu
- NADP(+) + pyridine 3-methanol <=> NADPH + H(+) + pyridine-3-carbaldehyde [generic compartment 1]. Genes: ALDR_DROME
- 13-cis-retinol + NADP(+) <=> 13-cis-retinal + NADPH + H(+) [generic compartment 1]. Genes: ALDR_DROME
- 3-hydroxyisobutyrate dehydrogenase: NADH + H(+) + 2-methyl-3-oxopropanoate <=> 3-hydroxy-2-methylpropanoate + NAD(+) [generic compartment 1]. Genes: CG15093
- hydroxymethylglutaryl-CoA reductase (NADPH): (3S)-3-hydroxy-3-methylglutaryl-CoA + 2 NADPH + 2 H(+) <=> CoA + (R)-mevalonate + 2 NADP(+) [generic compartment 1]. Genes: Hmgcr
- S-(hydroxymethyl)glutathione dehydrogenase: NADH + H(+) + S-formylglutathione <=> NAD(+) + S-(hydroxymethyl)glutathione [generic compartment 1]. Genes: Fdh
- alcohol dehydrogenase: NADH + an aldehyde <=> NAD(+) + a primary alcohol [generic compartment 1]. Genes: Fdh or Adh
- alcohol dehydrogenase: a secondary alcohol + NAD(+) <=> NADH + a ketone [generic compartment 1]. Genes: Fdh or Adh
- aldose reductase: an aldose + NADPH <=> an alditol + NADP(+) [generic compartment 1]. Genes: ALDR_DROME
- 3-hydroxyacyl-CoA dehydrogenase: NADH + a 3-oxoacyl-CoA <=> NAD(+) + a (3S)-3-hydroxyacyl-CoA [generic compartment 1]. Genes: scu
- (3R)-hydroxyacyl-CoA dehydrogenase: NADH + a 3-oxoacyl-CoA <=> NAD(+) + a (3R)-3-hydroxyacyl-CoA [generic compartment 1]. Genes: Mfe2
- glucose 1-dehydrogenase (FAD, quinone): D-glucose + a quinone <=> D-glucono-1,5-lactone + a quinol [generic compartment 1]. Genes: Gld
- alcohol dehydrogenase (NADP(+)): 3-methyl-2-butenal + NADPH + H(+) <=> NADP(+) + prenol [generic compartment 1]. Genes: ALDR_DROME
- IMP dehydrogenase: IMP + NAD(+) + H2O <=> XMP + NADH + H(+) [generic compartment 1]. Genes: ras
- 3-hydroxyacyl-CoA dehydrogenase: acetoacetyl-CoA + NADH + H(+) <=> (3S)-3-hydroxybutanoyl-CoA + NAD(+) [generic compartment 1]. Genes: scu
- NADP-retinol dehydrogenase: all-trans-retinol + NADP(+) <=> all-trans-retinal + NADPH + H(+) [generic compartment 1]. Genes: ALDR_DROME
- hydroxyacid-oxoacid transhydrogenase: (R)-2-hydroxyglutarate + acetoacetate <=> (S)-3-hydroxybutanoate + 2-oxoglutarate [generic compartment 1]. Genes: T3dh
- alcohol dehydrogenase (NADP(+)): (E)-hex-2-en-1-ol + NADP(+) <=> (E)-hex-2-enal + NADPH + H(+) [generic compartment 1]. Genes: ALDR_DROME
- hydroxyacid-oxoacid transhydrogenase: (R)-2-hydroxyglutarate + succinate semialdehyde <=> 2-oxoglutarate + 4-hydroxybutanoate [generic compartment 1]. Genes: T3dh
- NADP(+) + glycerol <=> D-glyceraldehyde + NADPH + H(+) [generic compartment 1]. Genes: ALDR_DROME
- NADP(+) + glycerol <=> L-glyceraldehyde + NADPH + H(+) [generic compartment 1]. Genes: ALDR_DROME
- androst-4-ene-3,17-dione + NADH + H(+) <=> testosterone + NAD(+) [generic compartment 1]. Genes: scu
- NADH + estrone + H(+) <=> NAD(+) + 17beta-estradiol [generic compartment 1]. Genes: scu
- NADH + 17beta-hydroxy-5alpha-androstan-3-one + H(+) <=> 5alpha-androstane-3alpha,17beta-diol + NAD(+) [generic compartment 1]. Genes: scu
- UDP-glucose 6-dehydrogenase: UDP-alpha-D-glucuronate + 2 NADH + 3 H(+) <=> UDP-alpha-D-glucose + 2 NAD(+) + H2O [generic compartment 1]. Genes: sgl
- GDP-L-fucose synthase: GDP-4-dehydro-alpha-D-rhamnose + NADPH + H(+) <=> GDP-beta-L-fucose + NADP(+) [generic compartment 1]. Genes: Gmer
- glucose-6-phosphate dehydrogenase (NADP(+)): 6-phospho-D-glucono-1,5-lactone + NADPH + H(+) <=> D-glucose 6-phosphate + NADP(+) [generic compartment 1]. Genes: Zw
- glycerol-3-phosphate dehydrogenase (NAD(+)): NADH + H(+) + dihydroxyacetone phosphate <=> NAD(+) + sn-glycerol 3-phosphate [generic compartment 1]. Genes: Gpdh1

Group: Oxidoreductases: acting on the CH-OH group of donors (EC 1.1)
